L-serine biosynthesis in Cloacibacillus porcorum

Class: Amino-acid biosynthesis. Proteins placed by automatic annotation (unreviewed entries).

Sub-pathway: L-serine from 3-phospho-D-glycerate
Step 1 of 3: phosphoglycerate dehydrogenase (EC 1.1.1.95); 2-oxoglutarate reductase (EC 1.1.1.399). Genes: BED41_07800 (A0A1B2I4U1)
  (2R)-3-phosphoglycerate + NAD(+) = 3-phosphooxypyruvate + NADH + H(+) [RHEA:12641]
  (R)-2-hydroxyglutarate + NAD(+) = 2-oxoglutarate + NADH + H(+) [RHEA:49612]
